Organism: Thalassotalea euphylliae. Proteins placed by automatic annotation (unreviewed entries).

Sub-pathway: acetyl-CoA from acetate
Step 1 of 2: acetate kinase (EC 2.7.2.1). Genes: ackA (DXX94_00950, A0A3E0TXG9)
  acetate + ATP = acetyl phosphate + ADP [RHEA:11352]
Step 2 of 2: phosphate acetyltransferase (EC 2.3.1.8). Genes: DXX94_00945 (A0A3E0TY66)
  acetyl-CoA + phosphate = acetyl phosphate + CoA [RHEA:19521]

Pathway: acetyl-CoA biosynthesis (metabolic intermediate biosynthesis) in Thalassotalea euphylliae.
